Purine nucleoside salvage in Flagellimonas alvinocaridis

Class: Purine metabolism. Proteins placed by automatic annotation (unreviewed entries).

Other members. Genes: EZV76_04840 (A0A4S8RSF7)
